L-methionine biosynthesis via salvage pathway in Grifola frondosa

Class: Amino-acid biosynthesis. Proteins placed by automatic annotation (unreviewed entries).

Sub-pathway: S-methyl-5-thio-alpha-D-ribose 1-phosphate from S-methyl-5'-thioadenosine (phosphorylase route)
Step 1 of 1: S-methyl-5'-thioadenosine phosphorylase (EC 2.4.2.28). Genes: A0H81_14602 (A0A1C7LL20)
  S-methyl-5'-thioadenosine + phosphate = 5-(methylsulfanyl)-alpha-D-ribose 1-phosphate + adenine [RHEA:11852]

Sub-pathway: L-methionine from S-methyl-5-thio-alpha-D-ribose 1-phosphate
Step 1 of 6: S-methyl-5-thioribose-1-phosphate isomerase (EC 5.3.1.23). Genes: MRI1 (A0H81_11759, A0A1C7LTW1)
  5-(methylsulfanyl)-alpha-D-ribose 1-phosphate = 5-(methylsulfanyl)-D-ribulose 1-phosphate [RHEA:19989]
Step 5 of 6: acireductone dioxygenase (Ni(2+)-requiring) (EC 1.13.11.53); acireductone dioxygenase (Fe(2+)-requiring) (EC 1.13.11.54). Genes: ADI1-1_0 (A0H81_07304, A0A1C7M9U7)
  1,2-dihydroxy-5-(methylsulfanyl)pent-1-en-3-one + O2 = 3-(methylsulfanyl)propanoate + CO + formate + 2 H(+) [RHEA:14161]
  1,2-dihydroxy-5-(methylsulfanyl)pent-1-en-3-one + O2 = 4-methylsulfanyl-2-oxobutanoate + formate + 2 H(+) [RHEA:24504]
